A KEGG organism pathway
Organism: Francisella uliginis (Prokaryotes > Bacteria > other Gammaproteobacteria > Francisella)
Genes are placed on KEGG's reference pathway by orthology. The organism may not use every step.

## Reactions
- 1-Hydroxymethylnaphthalene => 1-Naphthaldehyde. 1-Hydroxymethylnaphthalene + NAD+ <=> 1-Naphthaldehyde + NADH + H+ (R06917, EC 1.1.1.1). Catalysed by S-(hydroxymethyl)glutathione dehydrogenase / alcohol dehydrogenase: F7310_02205.
- (2-Naphthyl)methanol => 2-Naphthaldehyde. (2-Naphthyl)methanol + NAD+ <=> 2-Naphthaldehyde + NADH + H+ (R06927, EC 1.1.1.1). Catalysed by S-(hydroxymethyl)glutathione dehydrogenase / alcohol dehydrogenase: F7310_02205.

This pathway is Naphthalene degradation - Francisella uliginis.
KEGG pathway frx00626
Class: Metabolism > Xenobiotics biodegradation and metabolism
